Clusters of the STRING functional association network
Organism: Lupinus angustifolius
Each line gives the genes, then the name.

TanjilG_11413, TanjilG_30790, TanjilG_09029, TanjilG_09821, TanjilG_10611 -> Mixed, incl. DNA-binding domain, and Protein of unknown function DUF1685
TanjilG_20507, TanjilG_12022, TanjilG_13052, TanjilG_12132, TanjilG_00639, TanjilG_05257 -> Mixed, incl. DNA-binding domain, and QLQ is named after the conserved Gln, Leu, Gln motif. QLQ is found at the N-terminus of SWI2/SNF2 protein, which has been shown to be involved in protein-protein interactions. QLQ has been postulated to be involved in mediating protein interactions ...
TanjilG_00311, TanjilG_11368, TanjilG_32140, TanjilG_32769, TanjilG_30593 -> Mixed, incl. Regulation of secondary shoot formation, and Flowering
TanjilG_26956, TanjilG_29106, TanjilG_14801, TanjilG_29127, TanjilG_22253, TanjilG_11377, TanjilG_07817, TanjilG_07818, TanjilG_26528, TanjilG_27021, TanjilG_05294, TanjilG_07087, TanjilG_16771, TanjilG_17213, TanjilG_17389, TanjilG_23530, TanjilG_02734, TanjilG_03322, TanjilG_29049 -> Mixed, incl. Establishment of spindle orientation, and Microfibrillar-associated protein 1
TanjilG_22911, TanjilG_13881, TanjilG_03319, TanjilG_22375, TanjilG_31263 -> Mixed, incl. Regulation of exocyst localization, and Low-temperature-induced 78kDa/65kDa
TanjilG_08768, TanjilG_30897, TanjilG_24246, TanjilG_13605, TanjilG_12013, TanjilG_21965, TanjilG_17531, TanjilG_06104, TanjilG_24494, TanjilG_24934, TanjilG_00126, TanjilG_02783, TanjilG_26711, TanjilG_07096, TanjilG_12461, TanjilG_17306, TanjilG_17309, TanjilG_10489, TanjilG_30063, TanjilG_03967, TanjilG_05993, TanjilG_04577, TanjilG_04426, TanjilG_04562, TanjilG_14492 -> Mixed, incl. Carpel morphogenesis, and Transcription factor IND-like
TanjilG_08768, TanjilG_24246, TanjilG_21965, TanjilG_06104, TanjilG_24494, TanjilG_00126, TanjilG_26711, TanjilG_17306, TanjilG_30063, TanjilG_04577, TanjilG_04426, TanjilG_04562 -> Mixed, incl. Carpel morphogenesis, and Transcription factor IND-like
TanjilG_06104, TanjilG_24494, TanjilG_17306, TanjilG_30063, TanjilG_04577 -> Mixed, incl. Carpel morphogenesis, and PWWP domain containing protein PWWP2-like
TanjilG_29106, TanjilG_14801, TanjilG_11377, TanjilG_07818, TanjilG_26528, TanjilG_27021, TanjilG_05294, TanjilG_17213, TanjilG_17389, TanjilG_23530, TanjilG_02734, TanjilG_03322, TanjilG_29049 -> Mixed, incl. PWI domain superfamily, and mRNA biogenesis factor
TanjilG_11377, TanjilG_07818, TanjilG_26528, TanjilG_17389, TanjilG_02734 -> Mixed, incl. Ubiquitin-like modifier Hub1/Ubl5, and FF domain
TanjilG_30897, TanjilG_13605, TanjilG_12013, TanjilG_17531, TanjilG_24934, TanjilG_02783, TanjilG_17309, TanjilG_10489, TanjilG_03967, TanjilG_14492 -> Mixed, incl. QWRF family, and Protein BPS1, chloroplastic
TanjilG_30897, TanjilG_17531, TanjilG_02783, TanjilG_17309, TanjilG_03967 -> Mixed, incl. Protein BPS1, chloroplastic, and Myb/SANT-like DNA-binding domain 4
TanjilG_05536, TanjilG_21134, TanjilG_13608, TanjilG_18327, TanjilG_05352, TanjilG_28745, TanjilG_13555, TanjilG_07570, TanjilG_26560, TanjilG_21527, TanjilG_27039, TanjilG_08006, TanjilG_18872, TanjilG_31341 -> Mixed, incl. Periplasmic binding protein, and FR47-like protein
TanjilG_05536, TanjilG_18327, TanjilG_05352, TanjilG_18872, TanjilG_31341 -> Mixed, incl. Ligand-gated ion channel, and VQ motif-containing protein 8/17/18/20/21/25
TanjilG_13608, TanjilG_28745, TanjilG_07570, TanjilG_21527, TanjilG_27039 -> Mixed, incl. FR47-like protein, and AtDRB-like, second double-stranded RNA binding domain, plant
TanjilG_18038, TanjilG_28442, TanjilG_06123, TanjilG_28701, TanjilG_14846, TanjilG_01651, TanjilG_01154, TanjilG_11645, TanjilG_28429, TanjilG_15273, TanjilG_05538, TanjilG_02174, TanjilG_15230, TanjilG_01079, TanjilG_05534, TanjilG_31255, TanjilG_03488, TanjilG_03494, TanjilG_05537, TanjilG_06980, TanjilG_02818, TanjilG_09694, TanjilG_30842, TanjilG_27270, TanjilG_31185, TanjilG_17881, TanjilG_22035, TanjilG_21998, TanjilG_07479, TanjilG_06914, TanjilG_08699, TanjilG_12622, TanjilG_12631, TanjilG_17477, TanjilG_26066, TanjilG_26192, TanjilG_11771, TanjilG_23343, TanjilG_03165, TanjilG_27892, TanjilG_28039, TanjilG_26936, TanjilG_24718, TanjilG_31779, TanjilG_30701, TanjilG_13283, TanjilG_31536, TanjilG_13505 -> Mostly uncharacterized, incl. Transcription factor SAC51-like, and Zinc finger protein 3-like
TanjilG_28701, TanjilG_01651, TanjilG_01154, TanjilG_11645, TanjilG_28429, TanjilG_05538, TanjilG_02174, TanjilG_15230, TanjilG_01079, TanjilG_31255, TanjilG_03488, TanjilG_03494, TanjilG_02818, TanjilG_09694, TanjilG_30842, TanjilG_27270, TanjilG_31185, TanjilG_17881, TanjilG_21998, TanjilG_07479, TanjilG_06914, TanjilG_08699, TanjilG_12622, TanjilG_12631, TanjilG_26066, TanjilG_11771, TanjilG_03165, TanjilG_27892, TanjilG_28039, TanjilG_26936, TanjilG_24718, TanjilG_31779, TanjilG_30701, TanjilG_31536, TanjilG_13505 -> Mostly uncharacterized, incl. Zinc finger protein 3-like, and Periplasmic binding protein
TanjilG_28701, TanjilG_01651, TanjilG_01154, TanjilG_11645, TanjilG_28429, TanjilG_02174, TanjilG_15230, TanjilG_01079, TanjilG_31255, TanjilG_03488, TanjilG_03494, TanjilG_09694, TanjilG_30842, TanjilG_31185, TanjilG_17881, TanjilG_21998, TanjilG_07479, TanjilG_06914, TanjilG_08699, TanjilG_12622, TanjilG_12631, TanjilG_26066, TanjilG_11771, TanjilG_03165, TanjilG_28039, TanjilG_31779, TanjilG_30701 -> Mixed, incl. Zinc finger protein 3-like, and WRC
TanjilG_01651, TanjilG_11645, TanjilG_28429, TanjilG_15230, TanjilG_01079, TanjilG_31255, TanjilG_03488, TanjilG_03494, TanjilG_09694, TanjilG_30842, TanjilG_31185, TanjilG_17881, TanjilG_21998, TanjilG_07479, TanjilG_12631, TanjilG_26066, TanjilG_03165, TanjilG_28039, TanjilG_31779, TanjilG_30701 -> Mixed, incl. QWRF family, and ANTH domain
TanjilG_01651, TanjilG_11645, TanjilG_28429, TanjilG_01079, TanjilG_31255, TanjilG_03494, TanjilG_17881, TanjilG_12631, TanjilG_03165, TanjilG_31779, TanjilG_30701 -> Mixed, incl. QWRF family, and ANTH domain
TanjilG_28429, TanjilG_01079, TanjilG_31255, TanjilG_03494, TanjilG_17881 -> Mixed, incl. QLQ, and QWRF family
TanjilG_15230, TanjilG_03488, TanjilG_30842, TanjilG_21998, TanjilG_07479, TanjilG_26066, TanjilG_28039 -> Mixed, incl. Kinesin-associated protein (KAP), and Transcription factor PIF3-like
TanjilG_01154, TanjilG_02174, TanjilG_06914, TanjilG_12622, TanjilG_11771 -> Mixed, incl. Transcription factor SAC51-like, and Response to zinc ion
TanjilG_02818, TanjilG_27270, TanjilG_27892, TanjilG_26936, TanjilG_24718, TanjilG_31536, TanjilG_13505 -> Mixed, incl. Periplasmic binding protein, and Transcription factor SAC51-like
TanjilG_18038, TanjilG_28442, TanjilG_06123, TanjilG_14846, TanjilG_15273, TanjilG_05534, TanjilG_05537, TanjilG_06980, TanjilG_22035, TanjilG_17477, TanjilG_26192, TanjilG_23343, TanjilG_13283 -> Mixed, incl. Protein WUSCHEL-like, and Ligand-gated ion channel
TanjilG_28442, TanjilG_06123, TanjilG_14846, TanjilG_05534, TanjilG_06980, TanjilG_13283 -> Mixed, incl. Carpel morphogenesis, and Transcription factor SAC51-like
TanjilG_18038, TanjilG_15273, TanjilG_22035, TanjilG_17477, TanjilG_26192, TanjilG_23343 -> Mixed, incl. Regulation of seed maturation, and Protein WUSCHEL-like
TanjilG_09516, TanjilG_18053, TanjilG_23103, TanjilG_25829, TanjilG_12746, TanjilG_22691, TanjilG_24081, TanjilG_29957, TanjilG_14466, TanjilG_06638, TanjilG_11058, TanjilG_20918, TanjilG_12827, TanjilG_13650, TanjilG_06475, TanjilG_07540, TanjilG_15279, TanjilG_12224, TanjilG_31187, TanjilG_07533, TanjilG_20310, TanjilG_19302, TanjilG_09023, TanjilG_26570, TanjilG_02243, TanjilG_25471, TanjilG_01498, TanjilG_09827, TanjilG_12291, TanjilG_26287, TanjilG_09708, TanjilG_30070, TanjilG_23346, TanjilG_23596, TanjilG_02685, TanjilG_05996, TanjilG_06483, TanjilG_28043, TanjilG_24595, TanjilG_02868, TanjilG_08045, TanjilG_21278, TanjilG_04420, TanjilG_13302, TanjilG_31461, TanjilG_25356, TanjilG_20377, TanjilG_10600, TanjilG_18522 -> Mixed, incl. Transcription factor, TCP, and Auxin signaling pathway
TanjilG_09516, TanjilG_18053, TanjilG_25829, TanjilG_12746, TanjilG_14466, TanjilG_06638, TanjilG_11058, TanjilG_20918, TanjilG_12827, TanjilG_07540, TanjilG_12224, TanjilG_09023, TanjilG_26570, TanjilG_25471, TanjilG_09708, TanjilG_30070, TanjilG_23596, TanjilG_02685, TanjilG_05996, TanjilG_06483, TanjilG_28043, TanjilG_02868, TanjilG_08045, TanjilG_04420, TanjilG_25356, TanjilG_10600 -> Mixed, incl. AUX/IAA protein, and OBERON1-like, PHD finger
TanjilG_09516, TanjilG_12746, TanjilG_14466, TanjilG_11058, TanjilG_20918, TanjilG_07540, TanjilG_12224, TanjilG_09023, TanjilG_26570, TanjilG_09708, TanjilG_30070, TanjilG_23596, TanjilG_02685, TanjilG_05996, TanjilG_06483, TanjilG_28043, TanjilG_08045, TanjilG_04420, TanjilG_10600 -> Mixed, incl. AUX/IAA protein, and Flowering
TanjilG_09516, TanjilG_12746, TanjilG_14466, TanjilG_11058, TanjilG_07540, TanjilG_26570, TanjilG_09708, TanjilG_30070, TanjilG_23596, TanjilG_02685, TanjilG_05996, TanjilG_06483, TanjilG_08045, TanjilG_04420 -> Mixed, incl. AUX/IAA protein, and Flowering
TanjilG_26570, TanjilG_09708, TanjilG_30070, TanjilG_02685, TanjilG_05996, TanjilG_08045 -> AUX/IAA protein, and OBERON1-like, PHD finger
TanjilG_12746, TanjilG_14466, TanjilG_07540, TanjilG_23596, TanjilG_06483, TanjilG_04420 -> Mixed, incl. CYC/TB1, R domain, and Flowering
TanjilG_22691, TanjilG_24081, TanjilG_29957, TanjilG_13650, TanjilG_06475, TanjilG_15279, TanjilG_31187, TanjilG_07533, TanjilG_19302, TanjilG_01498, TanjilG_09827, TanjilG_12291, TanjilG_26287, TanjilG_24595, TanjilG_21278, TanjilG_13302, TanjilG_31461, TanjilG_20377, TanjilG_18522 -> Mixed, incl. CYC/TB1, R domain, and Drought induced 19 protein (Di19), zinc-binding
TanjilG_22691, TanjilG_24081, TanjilG_29957, TanjilG_06475, TanjilG_15279, TanjilG_31187, TanjilG_07533, TanjilG_19302, TanjilG_01498, TanjilG_26287, TanjilG_13302, TanjilG_18522 -> Mixed, incl. CYC/TB1, R domain, and Oberon, coiled-coil region
TanjilG_24081, TanjilG_29957, TanjilG_15279, TanjilG_07533, TanjilG_19302, TanjilG_18522 -> Mixed, incl. Oberon, coiled-coil region, and CYC/TB1, R domain
TanjilG_13650, TanjilG_12291, TanjilG_24595, TanjilG_31461, TanjilG_20377 -> Mixed, incl. Drought induced 19 protein (Di19), zinc-binding, and NAC domain-containing protein SOG1-like
TanjilG_26956, TanjilG_29127, TanjilG_07817, TanjilG_07087, TanjilG_16771 -> Mixed, incl. U4/U6.U5 small nuclear ribonucleoprotein component Snu23, and Microfibrillar-associated protein 1
TanjilG_19242, TanjilG_18020, TanjilG_27401, TanjilG_28462, TanjilG_16174, TanjilG_29386, TanjilG_23086, TanjilG_08454, TanjilG_14462, TanjilG_00856, TanjilG_11593, TanjilG_11342, TanjilG_16359, TanjilG_06429, TanjilG_30796, TanjilG_01774, TanjilG_16515, TanjilG_21125, TanjilG_31532, TanjilG_21798, TanjilG_25737, TanjilG_08954, TanjilG_01501, TanjilG_27124, TanjilG_16724, TanjilG_24919, TanjilG_09709, TanjilG_09712, TanjilG_10378, TanjilG_05763, TanjilG_09705, TanjilG_23674, TanjilG_29875, TanjilG_03130, TanjilG_27874, TanjilG_32989, TanjilG_30614, TanjilG_04513, TanjilG_04404, TanjilG_31537 -> Mostly uncharacterized, incl. Bet v I type allergen, and Ceramidase activity
TanjilG_19242, TanjilG_18020, TanjilG_28462, TanjilG_16174, TanjilG_29386, TanjilG_23086, TanjilG_14462, TanjilG_11342, TanjilG_16359, TanjilG_30796, TanjilG_16515, TanjilG_21125, TanjilG_31532, TanjilG_21798, TanjilG_25737, TanjilG_08954, TanjilG_01501, TanjilG_27124, TanjilG_16724, TanjilG_24919, TanjilG_09709, TanjilG_09712, TanjilG_10378, TanjilG_05763, TanjilG_09705, TanjilG_23674, TanjilG_03130, TanjilG_27874, TanjilG_32989, TanjilG_04404 -> Mostly uncharacterized, incl. Ceramidase activity, and Transcription factor bHLH95-like, basic helix-loop-helix domain
